Organism: Candidatus Pantoea varia. Proteins placed by automatic annotation (unreviewed entries).

Sub-pathway: CTP from cytidine
Step 1 of 3: uridine/cytidine kinase (EC 2.7.1.48). Genes: udk (SAMN05428971_0471, A0A1I4X2W2)
  uridine + ATP = UMP + ADP + H(+) [RHEA:16825]
  cytidine + ATP = CMP + ADP + H(+) [RHEA:24674]

Pathway: CTP biosynthesis via salvage pathway (pyrimidine metabolism) in Candidatus Pantoea varia.
